Organism: Sorghum bicolor
Source: MapMan bin assignment (PLAZA 5.0)

Genes assigned to this bin (2):
- LOC8073785 (xaa-Pro dipeptidase)
- LOC8068079 (probable Xaa-Pro aminopeptidase 3)

MapMan bin: Protein modification > targeting peptide maturation > mitochondrion > preprotein processing peptidase (ICP55)
Identifier: 18.11.2.3
Parent bin: Protein modification > targeting peptide maturation > mitochondrion
